Organism: Sporosarcina pasteurii. Proteins placed by automatic annotation (unreviewed entries).

Sub-pathway: D-glyceraldehyde 3-phosphate and glycerone phosphate from D-glucose
Step 2 of 4: glucose-6-phosphate isomerase (EC 5.3.1.9). Genes: pgi (NCTC4822_00704, A0A380BFV9)
  alpha-D-glucose 6-phosphate = beta-D-fructose 6-phosphate [RHEA:11816]
Step 3 of 4: 6-phosphofructokinase (EC 2.7.1.11). Genes: pfkA (NCTC4822_02261, A0A380C4Y0)
  beta-D-fructose 6-phosphate + ATP = beta-D-fructose 1,6-bisphosphate + ADP + H(+) [RHEA:16109]

Sub-pathway: D-glyceraldehyde 3-phosphate from glycerone phosphate
Step 1 of 1: triose-phosphate isomerase (EC 5.3.1.1). Genes: tpiA (NCTC4822_02644, A0A380C9D7)
  D-glyceraldehyde 3-phosphate = dihydroxyacetone phosphate [RHEA:18585]

Sub-pathway: pyruvate from D-glyceraldehyde 3-phosphate
Step 2 of 5: phosphoglycerate kinase (EC 2.7.2.3). Genes: pgk (NCTC4822_02645, A0A380C925)
  (2R)-3-phosphoglycerate + ATP = (2R)-3-phospho-glyceroyl phosphate + ADP [RHEA:14801]
Step 3 of 5: phosphoglycerate mutase (2,3-diphosphoglycerate-dependent) (EC 5.4.2.11); phosphoglycerate mutase (2,3-diphosphoglycerate-independent) (EC 5.4.2.12). Genes: gpmI (NCTC4822_02643, A0A380CBF4)
  (2R)-2-phosphoglycerate = (2R)-3-phosphoglycerate [RHEA:15901]
Step 4 of 5: phosphopyruvate hydratase (EC 4.2.1.11). Genes: eno (NCTC4822_02642, A0A380C9A7)
  (2R)-2-phosphoglycerate = phosphoenolpyruvate + H2O [RHEA:10164]
Step 5 of 5: pyruvate kinase (EC 2.7.1.40). Genes: pyk (NCTC4822_02260, A0A380C4T1)
  pyruvate + ATP = phosphoenolpyruvate + ADP + H(+) [RHEA:18157]

Pathway: glycolysis (carbohydrate degradation) in Sporosarcina pasteurii.
